Organism: Avicennia marina
Source: MapMan bin assignment (PLAZA 5.0)

Catalytic component PS (2):
MSTRG.19758 MSTRG.22960

Component NCT (1):
MSTRG.15656

Component PEN2 (1):
MSTRG.3605

Component APH1 (1):
MSTRG.24999

MapMan bin: Protein modification > targeting peptide maturation > endomembrane system > gamma secretase complex
Identifier: 18.11.1.5
Parent bin: Protein modification > targeting peptide maturation > endomembrane system
Child terms with annotated genes: Protein modification > targeting peptide maturation > endomembrane system > gamma secretase complex > catalytic component PS (2); Protein modification > targeting peptide maturation > endomembrane system > gamma secretase complex > component NCT (1); Protein modification > targeting peptide maturation > endomembrane system > gamma secretase complex > component PEN2 (1); Protein modification > targeting peptide maturation > endomembrane system > gamma secretase complex > component APH1 (1)
